Glycerolipid metabolism in Brettanomyces bruxellensis (part 1 of 4)
Subsystem of ecModel (Yeast-Species-GEMs, ec_Dekkera_bruxellensis_GEM), a genome-scale metabolic model of Brettanomyces bruxellensis. It holds 450 reactions and 21 genes.

reaction | equation | compartment | EC | gene rule | PMID
r_0168: aldehyde dehydrogenase (2-methylbutanol, NADP) | 2-methylbutanal + H+ + NADPH → 2-methylbutanol + NADP(+) | cytoplasm | 1.1.1.-, 1.1.1.2 | A0A3F2Y6Q3_DEKBR or A0A3F2Y4U5_DEKBR or A0A3F2Y2F0_DEKBR | -
r_0173: aldehyde dehydrogenase (acetaldehyde, NADP) | acetaldehyde + H2O + NADP(+) → acetate + 2 H+ + NADPH | cytoplasm | 1.2.1.4 | Dekkera_bruxellensis@Seq_1901 or A0A3F2Y088_DEKBR or Dekkera_bruxellensis@Seq_5334 | -
r_0177: aldehyde dehydrogenase (indole-3-acetaldehyde, NADP) | H2O + indol-3-ylacetaldehyde + NADP(+) → 2 H+ + indole-3-acetate + NADPH | cytoplasm | 1.2.1.4 | Dekkera_bruxellensis@Seq_1901 or A0A3F2Y088_DEKBR or Dekkera_bruxellensis@Seq_5334 | -
r_0487: glycerol dehydrogenase (NADP-dependent) | glycerol + NADP(+) → glycerone + H+ + NADPH | cytoplasm | 1.1.1.156 | A0A3F2Y4U5_DEKBR | -
r_0354: dihydroxyacetone kinase | ATP + glycerone → ADP + dihydroxyacetone phosphate + H+ | cytoplasm | 2.7.1.28, 2.7.1.29 | A0A3F2Y8L1_DEKBR | -
r_0171: aldehyde dehydrogenase (2-phenylethanol, NADP) | H+ + NADPH + phenylacetaldehyde → 2-phenylethanol + NADP(+) | cytoplasm | 1.1.1.2 | A0A3F2Y6Q3_DEKBR or A0A3F2Y2F0_DEKBR | -
r_0174: aldehyde dehydrogenase (acetylaldehyde, NAD) | acetaldehyde + H2O + NAD → acetate + 2 H+ + NADH | mitochondrion | 1.2.1.5 | Dekkera_bruxellensis@Seq_1901 or A0A3F2Y088_DEKBR or Dekkera_bruxellensis@Seq_5334 | -
r_0175: aldehyde dehydrogenase (acetylaldehyde, NADP) | acetaldehyde + H2O + NADP(+) → acetate + 2 H+ + NADPH | mitochondrion | 1.2.1.5 | Dekkera_bruxellensis@Seq_1901 or A0A3F2Y088_DEKBR or Dekkera_bruxellensis@Seq_5334 | -
r_0176: aldehyde dehydrogenase (indole-3-acetaldehyde, NAD) | H2O + indol-3-ylacetaldehyde + NAD → 2 H+ + indole-3-acetate + NADH | mitochondrion | 1.2.1.5 | Dekkera_bruxellensis@Seq_1901 or A0A3F2Y088_DEKBR or Dekkera_bruxellensis@Seq_5334 | -
r_0178: aldehyde dehydrogenase (indole-3-acetaldehyde, NADP) | H2O + indol-3-ylacetaldehyde + NADP(+) → 2 H+ + indole-3-acetate + NADPH | mitochondrion | 1.2.1.5 | Dekkera_bruxellensis@Seq_1901 or A0A3F2Y088_DEKBR or Dekkera_bruxellensis@Seq_5334 | -
r_0181: aldehyde dehydrogenase (isoamyl alcohol, NADP) | 3-methylbutanal + H+ + NADPH → isoamylol + NADP(+) | cytoplasm | 1.1.1.2 | A0A3F2Y6Q3_DEKBR or A0A3F2Y2F0_DEKBR | -
r_0184: aldehyde dehydrogenase (isobutyl alcohol, NADP) | H+ + isobutyraldehyde + NADPH → isobutanol + NADP(+) | cytoplasm | 1.1.1.2 | A0A3F2Y6Q3_DEKBR or A0A3F2Y2F0_DEKBR | -
r_0201: Aminobutyraldehyde dehydrogenase | 4-aminobutanal + H2O + NAD → gamma-aminobutyrate + 2 H+ + NADH | mitochondrion | 1.2.1.5 | Dekkera_bruxellensis@Seq_1901 or A0A3F2Y088_DEKBR or Dekkera_bruxellensis@Seq_5334 | -
r_0488: glycerol kinase | ATP + glycerol → ADP + glycerol 3-phosphate + H+ | cytoplasm | 2.7.1.30 | A0A3F2Y4J7_DEKBR | -
r_2308: glycerol-3-phosphate acyltransferase (16:0), ER membrane | palmitoyl-CoA + glycerol 3-phosphate → CoA + 1-acyl-sn-glycerol 3-phosphate (16:0) | endoplasmic reticulum membrane | 2.3.1.15, 2.3.1.42 | A0A3F2XYC1_DEKBR or A0A3F2Y4Q2_DEKBR | -
r_2332: 1-acyl-sn-glycerol-3-phosphate acyltransferase (1-16:0, 2-16:1), ER membrane | palmitoleoyl-CoA(4-) + 1-acyl-sn-glycerol 3-phosphate (16:0) → CoA + phosphatidate (1-16:0, 2-16:1) | endoplasmic reticulum membrane | 2.3.1.23, 2.3.1.51 | A0A3F2Y3G0_DEKBR | -
r_2344: PA phosphatase (1-16:0, 2-16:1), ER membrane | H2O + phosphatidate (1-16:0, 2-16:1) → phosphate + diglyceride (1-16:0, 2-16:1) | endoplasmic reticulum membrane | 3.1.3.4 | A0A3F2Y8J8_DEKBR | -
r_2368: diacylglycerol acyltransferase (1-16:0, 2-16:1, 3-16:0), ER membrane | palmitoyl-CoA + diglyceride (1-16:0, 2-16:1) → CoA + triglyceride (1-16:0, 2-16:1, 3-16:0) | endoplasmic reticulum membrane | 2.3.1.20, 2.3.1.22, 2.3.1.26 | A0A3F2Y5N1_DEKBR or Dekkera_bruxellensis@Seq_2754 | -
r_2376: diacylglycerol acyltransferase (1-16:0, 2-16:1, 3-16:1), ER membrane | palmitoleoyl-CoA(4-) + diglyceride (1-16:0, 2-16:1) → CoA + triglyceride (1-16:0, 2-16:1, 3-16:1) | endoplasmic reticulum membrane | 2.3.1.20, 2.3.1.22, 2.3.1.26 | A0A3F2Y5N1_DEKBR or Dekkera_bruxellensis@Seq_2754 | -
r_2884_REV: PE (1-16:0, 2-16:1) diacylglycerol (1-16:0, 2-16:1) acyltransferase, ER membrane (reversible) | triglyceride (1-16:0, 2-16:1, 3-16:1) + 1-acylglycerophosphoethanolamine (16:0) → diglyceride (1-16:0, 2-16:1) + phosphatidylethanolamine (1-16:0, 2-16:1) | endoplasmic reticulum membrane | 2.3.1.158 | A0A3F2Y7M9_DEKBR | -
r_2384: diacylglycerol acyltransferase (1-16:0, 2-16:1, 3-18:0), ER membrane | stearoyl-CoA + diglyceride (1-16:0, 2-16:1) → CoA + triglyceride (1-16:0, 2-16:1, 3-18:0) | endoplasmic reticulum membrane | 2.3.1.20, 2.3.1.22, 2.3.1.26 | A0A3F2Y5N1_DEKBR or Dekkera_bruxellensis@Seq_2754 | -
r_2392: diacylglycerol acyltransferase (1-16:0, 2-16:1, 3-18:1), ER membrane | oleoyl-CoA + diglyceride (1-16:0, 2-16:1) → CoA + triglyceride (1-16:0, 2-16:1, 3-18:1) | endoplasmic reticulum membrane | 2.3.1.20, 2.3.1.22, 2.3.1.26 | A0A3F2Y5N1_DEKBR or Dekkera_bruxellensis@Seq_2754 | -
r_2888_REV: PE (1-16:0, 2-18:1) diacylglycerol (1-16:0, 2-16:1) acyltransferase, ER membrane (reversible) | triglyceride (1-16:0, 2-16:1, 3-18:1) + 1-acylglycerophosphoethanolamine (16:0) → diglyceride (1-16:0, 2-16:1) + phosphatidylethanolamine (1-16:0, 2-18:1) | endoplasmic reticulum membrane | 2.3.1.158 | A0A3F2Y7M9_DEKBR | -
r_2884: PE (1-16:0, 2-16:1) diacylglycerol (1-16:0, 2-16:1) acyltransferase, ER membrane | diglyceride (1-16:0, 2-16:1) + phosphatidylethanolamine (1-16:0, 2-16:1) → triglyceride (1-16:0, 2-16:1, 3-16:1) + 1-acylglycerophosphoethanolamine (16:0) | endoplasmic reticulum membrane | 2.3.1.158 | A0A3F2Y7M9_DEKBR | -
r_2885_REV: PE (1-16:1, 2-16:1) diacylglycerol (1-16:0, 2-16:1) acyltransferase, ER membrane (reversible) | triglyceride (1-16:0, 2-16:1, 3-16:1) + 1-acylglycerophosphoethanolamine (16:1) → diglyceride (1-16:0, 2-16:1) + phosphatidylethanolamine (1-16:1, 2-16:1) | endoplasmic reticulum membrane | 2.3.1.158 | A0A3F2Y7M9_DEKBR | -
r_2885: PE (1-16:1, 2-16:1) diacylglycerol (1-16:0, 2-16:1) acyltransferase, ER membrane | diglyceride (1-16:0, 2-16:1) + phosphatidylethanolamine (1-16:1, 2-16:1) → triglyceride (1-16:0, 2-16:1, 3-16:1) + 1-acylglycerophosphoethanolamine (16:1) | endoplasmic reticulum membrane | 2.3.1.158 | A0A3F2Y7M9_DEKBR | -
r_2886_REV: PE (1-18:0, 2-16:1) diacylglycerol (1-16:0, 2-16:1) acyltransferase, ER membrane (reversible) | triglyceride (1-16:0, 2-16:1, 3-16:1) + 1-acylglycerophosphoethanolamine (18:0) → diglyceride (1-16:0, 2-16:1) + phosphatidylethanolamine (1-18:0, 2-16:1) | endoplasmic reticulum membrane | 2.3.1.158 | A0A3F2Y7M9_DEKBR | -
r_2886: PE (1-18:0, 2-16:1) diacylglycerol (1-16:0, 2-16:1) acyltransferase, ER membrane | diglyceride (1-16:0, 2-16:1) + phosphatidylethanolamine (1-18:0, 2-16:1) → triglyceride (1-16:0, 2-16:1, 3-16:1) + 1-acylglycerophosphoethanolamine (18:0) | endoplasmic reticulum membrane | 2.3.1.158 | A0A3F2Y7M9_DEKBR | -
r_2887_REV: PE (1-18:1, 2-16:1) diacylglycerol (1-16:0, 2-16:1) acyltransferase, ER membrane (reversible) | triglyceride (1-16:0, 2-16:1, 3-16:1) + 1-acylglycerophosphoethanolamine (18:1) → diglyceride (1-16:0, 2-16:1) + phosphatidylethanolamine (1-18:1, 2-16:1) | endoplasmic reticulum membrane | 2.3.1.158 | A0A3F2Y7M9_DEKBR | -
r_2887: PE (1-18:1, 2-16:1) diacylglycerol (1-16:0, 2-16:1) acyltransferase, ER membrane | diglyceride (1-16:0, 2-16:1) + phosphatidylethanolamine (1-18:1, 2-16:1) → triglyceride (1-16:0, 2-16:1, 3-16:1) + 1-acylglycerophosphoethanolamine (18:1) | endoplasmic reticulum membrane | 2.3.1.158 | A0A3F2Y7M9_DEKBR | -
r_2948_REV: PC (1-16:0, 2-16:1) diacylglycerol (1-16:0, 2-16:1) acyltransferase, ER membrane (reversible) | triglyceride (1-16:0, 2-16:1, 3-16:1) + 1-acylglycerophosphocholine (16:0) → diglyceride (1-16:0, 2-16:1) + phosphatidylcholine (1-16:0, 2-16:1) | endoplasmic reticulum membrane | 2.3.1.158 | A0A3F2Y7M9_DEKBR | -
r_2888: PE (1-16:0, 2-18:1) diacylglycerol (1-16:0, 2-16:1) acyltransferase, ER membrane | diglyceride (1-16:0, 2-16:1) + phosphatidylethanolamine (1-16:0, 2-18:1) → triglyceride (1-16:0, 2-16:1, 3-18:1) + 1-acylglycerophosphoethanolamine (16:0) | endoplasmic reticulum membrane | 2.3.1.158 | A0A3F2Y7M9_DEKBR | -
r_2889_REV: PE (1-16:1, 2-18:1) diacylglycerol (1-16:0, 2-16:1) acyltransferase, ER membrane (reversible) | triglyceride (1-16:0, 2-16:1, 3-18:1) + 1-acylglycerophosphoethanolamine (16:1) → diglyceride (1-16:0, 2-16:1) + phosphatidylethanolamine (1-16:1, 2-18:1) | endoplasmic reticulum membrane | 2.3.1.158 | A0A3F2Y7M9_DEKBR | -
r_2889: PE (1-16:1, 2-18:1) diacylglycerol (1-16:0, 2-16:1) acyltransferase, ER membrane | diglyceride (1-16:0, 2-16:1) + phosphatidylethanolamine (1-16:1, 2-18:1) → triglyceride (1-16:0, 2-16:1, 3-18:1) + 1-acylglycerophosphoethanolamine (16:1) | endoplasmic reticulum membrane | 2.3.1.158 | A0A3F2Y7M9_DEKBR | -
r_2890_REV: PE (1-18:0, 2-18:1) diacylglycerol (1-16:0, 2-16:1) acyltransferase, ER membrane (reversible) | triglyceride (1-16:0, 2-16:1, 3-18:1) + 1-acylglycerophosphoethanolamine (18:0) → diglyceride (1-16:0, 2-16:1) + phosphatidylethanolamine (1-18:0, 2-18:1) | endoplasmic reticulum membrane | 2.3.1.158 | A0A3F2Y7M9_DEKBR | -
r_2890: PE (1-18:0, 2-18:1) diacylglycerol (1-16:0, 2-16:1) acyltransferase, ER membrane | diglyceride (1-16:0, 2-16:1) + phosphatidylethanolamine (1-18:0, 2-18:1) → triglyceride (1-16:0, 2-16:1, 3-18:1) + 1-acylglycerophosphoethanolamine (18:0) | endoplasmic reticulum membrane | 2.3.1.158 | A0A3F2Y7M9_DEKBR | -
r_2891_REV: PE (1-18:1, 2-18:1) diacylglycerol (1-16:0, 2-16:1) acyltransferase, ER membrane (reversible) | triglyceride (1-16:0, 2-16:1, 3-18:1) + 1-acylglycerophosphoethanolamine (18:1) → diglyceride (1-16:0, 2-16:1) + phosphatidylethanolamine (1-18:1, 2-18:1) | endoplasmic reticulum membrane | 2.3.1.158 | A0A3F2Y7M9_DEKBR | -
r_2891: PE (1-18:1, 2-18:1) diacylglycerol (1-16:0, 2-16:1) acyltransferase, ER membrane | diglyceride (1-16:0, 2-16:1) + phosphatidylethanolamine (1-18:1, 2-18:1) → triglyceride (1-16:0, 2-16:1, 3-18:1) + 1-acylglycerophosphoethanolamine (18:1) | endoplasmic reticulum membrane | 2.3.1.158 | A0A3F2Y7M9_DEKBR | -
r_2952_REV: PC (1-16:0, 2-18:1) diacylglycerol (1-16:0, 2-16:1) acyltransferase, ER membrane (reversible) | triglyceride (1-16:0, 2-16:1, 3-18:1) + 1-acylglycerophosphocholine (16:0) → diglyceride (1-16:0, 2-16:1) + phosphatidylcholine (1-16:0, 2-18:1) | endoplasmic reticulum membrane | 2.3.1.158 | A0A3F2Y7M9_DEKBR | -
r_2948: PC (1-16:0, 2-16:1) diacylglycerol (1-16:0, 2-16:1) acyltransferase, ER membrane | diglyceride (1-16:0, 2-16:1) + phosphatidylcholine (1-16:0, 2-16:1) → triglyceride (1-16:0, 2-16:1, 3-16:1) + 1-acylglycerophosphocholine (16:0) | endoplasmic reticulum membrane | 2.3.1.158 | A0A3F2Y7M9_DEKBR | -
r_2949_REV: PC (1-16:1, 2-16:1) diacylglycerol (1-16:0, 2-16:1) acyltransferase, ER membrane (reversible) | triglyceride (1-16:0, 2-16:1, 3-16:1) + 1-acylglycerophosphocholine (16:1) → diglyceride (1-16:0, 2-16:1) + phosphatidylcholine (1-16:1, 2-16:1) | endoplasmic reticulum membrane | 2.3.1.158 | A0A3F2Y7M9_DEKBR | -
r_2949: PC (1-16:1, 2-16:1) diacylglycerol (1-16:0, 2-16:1) acyltransferase, ER membrane | diglyceride (1-16:0, 2-16:1) + phosphatidylcholine (1-16:1, 2-16:1) → triglyceride (1-16:0, 2-16:1, 3-16:1) + 1-acylglycerophosphocholine (16:1) | endoplasmic reticulum membrane | 2.3.1.158 | A0A3F2Y7M9_DEKBR | -
r_2950_REV: PC (1-18:0, 2-16:1) diacylglycerol (1-16:0, 2-16:1) acyltransferase, ER membrane (reversible) | triglyceride (1-16:0, 2-16:1, 3-16:1) + 1-acylglycerophosphocholine (18:0) → diglyceride (1-16:0, 2-16:1) + phosphatidylcholine (1-18:0, 2-16:1) | endoplasmic reticulum membrane | 2.3.1.158 | A0A3F2Y7M9_DEKBR | -
r_2950: PC (1-18:0, 2-16:1) diacylglycerol (1-16:0, 2-16:1) acyltransferase, ER membrane | diglyceride (1-16:0, 2-16:1) + phosphatidylcholine (1-18:0, 2-16:1) → triglyceride (1-16:0, 2-16:1, 3-16:1) + 1-acylglycerophosphocholine (18:0) | endoplasmic reticulum membrane | 2.3.1.158 | A0A3F2Y7M9_DEKBR | -
r_2951_REV: PC (1-18:1, 2-16:1) diacylglycerol (1-16:0, 2-16:1) acyltransferase, ER membrane (reversible) | triglyceride (1-16:0, 2-16:1, 3-16:1) + 1-acylglycerophosphocholine (18:1) → diglyceride (1-16:0, 2-16:1) + phosphatidylcholine (1-18:1, 2-16:1) | endoplasmic reticulum membrane | 2.3.1.158 | A0A3F2Y7M9_DEKBR | -
r_2951: PC (1-18:1, 2-16:1) diacylglycerol (1-16:0, 2-16:1) acyltransferase, ER membrane | diglyceride (1-16:0, 2-16:1) + phosphatidylcholine (1-18:1, 2-16:1) → triglyceride (1-16:0, 2-16:1, 3-16:1) + 1-acylglycerophosphocholine (18:1) | endoplasmic reticulum membrane | 2.3.1.158 | A0A3F2Y7M9_DEKBR | -
r_2955_REV: PC (1-18:1, 2-18:1) diacylglycerol (1-16:0, 2-16:1) acyltransferase, ER membrane (reversible) | triglyceride (1-16:0, 2-16:1, 3-18:1) + 1-acylglycerophosphocholine (18:1) → diglyceride (1-16:0, 2-16:1) + phosphatidylcholine (1-18:1, 2-18:1) | endoplasmic reticulum membrane | 2.3.1.158 | A0A3F2Y7M9_DEKBR | -
r_2952: PC (1-16:0, 2-18:1) diacylglycerol (1-16:0, 2-16:1) acyltransferase, ER membrane | diglyceride (1-16:0, 2-16:1) + phosphatidylcholine (1-16:0, 2-18:1) → triglyceride (1-16:0, 2-16:1, 3-18:1) + 1-acylglycerophosphocholine (16:0) | endoplasmic reticulum membrane | 2.3.1.158 | A0A3F2Y7M9_DEKBR | -
r_2953_REV: PC (1-16:1, 2-18:1) diacylglycerol (1-16:0, 2-16:1) acyltransferase, ER membrane (reversible) | triglyceride (1-16:0, 2-16:1, 3-18:1) + 1-acylglycerophosphocholine (16:1) → diglyceride (1-16:0, 2-16:1) + phosphatidylcholine (1-16:1, 2-18:1) | endoplasmic reticulum membrane | 2.3.1.158 | A0A3F2Y7M9_DEKBR | -
r_2953: PC (1-16:1, 2-18:1) diacylglycerol (1-16:0, 2-16:1) acyltransferase, ER membrane | diglyceride (1-16:0, 2-16:1) + phosphatidylcholine (1-16:1, 2-18:1) → triglyceride (1-16:0, 2-16:1, 3-18:1) + 1-acylglycerophosphocholine (16:1) | endoplasmic reticulum membrane | 2.3.1.158 | A0A3F2Y7M9_DEKBR | -
r_2954_REV: PC (1-18:0, 2-18:1) diacylglycerol (1-16:0, 2-16:1) acyltransferase, ER membrane (reversible) | triglyceride (1-16:0, 2-16:1, 3-18:1) + 1-acylglycerophosphocholine (18:0) → diglyceride (1-16:0, 2-16:1) + phosphatidylcholine (1-18:0, 2-18:1) | endoplasmic reticulum membrane | 2.3.1.158 | A0A3F2Y7M9_DEKBR | -
r_2954: PC (1-18:0, 2-18:1) diacylglycerol (1-16:0, 2-16:1) acyltransferase, ER membrane | diglyceride (1-16:0, 2-16:1) + phosphatidylcholine (1-18:0, 2-18:1) → triglyceride (1-16:0, 2-16:1, 3-18:1) + 1-acylglycerophosphocholine (18:0) | endoplasmic reticulum membrane | 2.3.1.158 | A0A3F2Y7M9_DEKBR | -
r_2958_REV: PC (1-18:0, 2-16:1) diacylglycerol (1-16:1, 2-16:1) acyltransferase, ER membrane (reversible) | triglyceride (1-16:1, 2-16:1, 3-16:1) + 1-acylglycerophosphocholine (18:0) → diglyceride (1-16:1, 2-16:1) + phosphatidylcholine (1-18:0, 2-16:1) | endoplasmic reticulum membrane | 2.3.1.158 | A0A3F2Y7M9_DEKBR | -
r_2370: diacylglycerol acyltransferase (1-16:1, 2-16:1, 3-16:0), ER membrane | palmitoyl-CoA + diglyceride (1-16:1, 2-16:1) → CoA + triglyceride (1-16:1, 2-16:1, 3-16:0) | endoplasmic reticulum membrane | 2.3.1.20, 2.3.1.22, 2.3.1.26 | A0A3F2Y5N1_DEKBR or Dekkera_bruxellensis@Seq_2754 | -
r_2378: diacylglycerol acyltransferase (1-16:1, 2-16:1, 3-16:1), ER membrane | palmitoleoyl-CoA(4-) + diglyceride (1-16:1, 2-16:1) → CoA + triglyceride (1-16:1, 2-16:1, 3-16:1) | endoplasmic reticulum membrane | 2.3.1.20, 2.3.1.22, 2.3.1.26 | A0A3F2Y5N1_DEKBR or Dekkera_bruxellensis@Seq_2754 | -
r_2892_REV: PE (1-16:0, 2-16:1) diacylglycerol (1-16:1, 2-16:1) acyltransferase, ER membrane (reversible) | triglyceride (1-16:1, 2-16:1, 3-16:1) + 1-acylglycerophosphoethanolamine (16:0) → diglyceride (1-16:1, 2-16:1) + phosphatidylethanolamine (1-16:0, 2-16:1) | endoplasmic reticulum membrane | 2.3.1.158 | A0A3F2Y7M9_DEKBR | -
r_2386: diacylglycerol acyltransferase (1-16:1, 2-16:1, 3-18:0), ER membrane | stearoyl-CoA + diglyceride (1-16:1, 2-16:1) → CoA + triglyceride (1-16:1, 2-16:1, 3-18:0) | endoplasmic reticulum membrane | 2.3.1.20, 2.3.1.22, 2.3.1.26 | A0A3F2Y5N1_DEKBR or Dekkera_bruxellensis@Seq_2754 | -
r_2394: diacylglycerol acyltransferase (1-16:1, 2-16:1, 3-18:1), ER membrane | oleoyl-CoA + diglyceride (1-16:1, 2-16:1) → CoA + triglyceride (1-16:1, 2-16:1, 3-18:1) | endoplasmic reticulum membrane | 2.3.1.20, 2.3.1.22, 2.3.1.26 | A0A3F2Y5N1_DEKBR or Dekkera_bruxellensis@Seq_2754 | -
r_2896_REV: PE (1-16:0, 2-18:1) diacylglycerol (1-16:1, 2-16:1) acyltransferase, ER membrane (reversible) | triglyceride (1-16:1, 2-16:1, 3-18:1) + 1-acylglycerophosphoethanolamine (16:0) → diglyceride (1-16:1, 2-16:1) + phosphatidylethanolamine (1-16:0, 2-18:1) | endoplasmic reticulum membrane | 2.3.1.158 | A0A3F2Y7M9_DEKBR | -
r_2892: PE (1-16:0, 2-16:1) diacylglycerol (1-16:1, 2-16:1) acyltransferase, ER membrane | diglyceride (1-16:1, 2-16:1) + phosphatidylethanolamine (1-16:0, 2-16:1) → triglyceride (1-16:1, 2-16:1, 3-16:1) + 1-acylglycerophosphoethanolamine (16:0) | endoplasmic reticulum membrane | 2.3.1.158 | A0A3F2Y7M9_DEKBR | -
r_2893_REV: PE (1-16:1, 2-16:1) diacylglycerol (1-16:1, 2-16:1) acyltransferase, ER membrane (reversible) | triglyceride (1-16:1, 2-16:1, 3-16:1) + 1-acylglycerophosphoethanolamine (16:1) → diglyceride (1-16:1, 2-16:1) + phosphatidylethanolamine (1-16:1, 2-16:1) | endoplasmic reticulum membrane | 2.3.1.158 | A0A3F2Y7M9_DEKBR | -
r_2893: PE (1-16:1, 2-16:1) diacylglycerol (1-16:1, 2-16:1) acyltransferase, ER membrane | diglyceride (1-16:1, 2-16:1) + phosphatidylethanolamine (1-16:1, 2-16:1) → triglyceride (1-16:1, 2-16:1, 3-16:1) + 1-acylglycerophosphoethanolamine (16:1) | endoplasmic reticulum membrane | 2.3.1.158 | A0A3F2Y7M9_DEKBR | -
r_2894_REV: PE (1-18:0, 2-16:1) diacylglycerol (1-16:1, 2-16:1) acyltransferase, ER membrane (reversible) | triglyceride (1-16:1, 2-16:1, 3-16:1) + 1-acylglycerophosphoethanolamine (18:0) → diglyceride (1-16:1, 2-16:1) + phosphatidylethanolamine (1-18:0, 2-16:1) | endoplasmic reticulum membrane | 2.3.1.158 | A0A3F2Y7M9_DEKBR | -
r_2894: PE (1-18:0, 2-16:1) diacylglycerol (1-16:1, 2-16:1) acyltransferase, ER membrane | diglyceride (1-16:1, 2-16:1) + phosphatidylethanolamine (1-18:0, 2-16:1) → triglyceride (1-16:1, 2-16:1, 3-16:1) + 1-acylglycerophosphoethanolamine (18:0) | endoplasmic reticulum membrane | 2.3.1.158 | A0A3F2Y7M9_DEKBR | -
r_2895_REV: PE (1-18:1, 2-16:1) diacylglycerol (1-16:1, 2-16:1) acyltransferase, ER membrane (reversible) | triglyceride (1-16:1, 2-16:1, 3-16:1) + 1-acylglycerophosphoethanolamine (18:1) → diglyceride (1-16:1, 2-16:1) + phosphatidylethanolamine (1-18:1, 2-16:1) | endoplasmic reticulum membrane | 2.3.1.158 | A0A3F2Y7M9_DEKBR | -
r_2895: PE (1-18:1, 2-16:1) diacylglycerol (1-16:1, 2-16:1) acyltransferase, ER membrane | diglyceride (1-16:1, 2-16:1) + phosphatidylethanolamine (1-18:1, 2-16:1) → triglyceride (1-16:1, 2-16:1, 3-16:1) + 1-acylglycerophosphoethanolamine (18:1) | endoplasmic reticulum membrane | 2.3.1.158 | A0A3F2Y7M9_DEKBR | -
r_2956_REV: PC (1-16:0, 2-16:1) diacylglycerol (1-16:1, 2-16:1) acyltransferase, ER membrane (reversible) | triglyceride (1-16:1, 2-16:1, 3-16:1) + 1-acylglycerophosphocholine (16:0) → diglyceride (1-16:1, 2-16:1) + phosphatidylcholine (1-16:0, 2-16:1) | endoplasmic reticulum membrane | 2.3.1.158 | A0A3F2Y7M9_DEKBR | -
r_2896: PE (1-16:0, 2-18:1) diacylglycerol (1-16:1, 2-16:1) acyltransferase, ER membrane | diglyceride (1-16:1, 2-16:1) + phosphatidylethanolamine (1-16:0, 2-18:1) → triglyceride (1-16:1, 2-16:1, 3-18:1) + 1-acylglycerophosphoethanolamine (16:0) | endoplasmic reticulum membrane | 2.3.1.158 | A0A3F2Y7M9_DEKBR | -
r_2897_REV: PE (1-16:1, 2-18:1) diacylglycerol (1-16:1, 2-16:1) acyltransferase, ER membrane (reversible) | triglyceride (1-16:1, 2-16:1, 3-18:1) + 1-acylglycerophosphoethanolamine (16:1) → diglyceride (1-16:1, 2-16:1) + phosphatidylethanolamine (1-16:1, 2-18:1) | endoplasmic reticulum membrane | 2.3.1.158 | A0A3F2Y7M9_DEKBR | -
r_2897: PE (1-16:1, 2-18:1) diacylglycerol (1-16:1, 2-16:1) acyltransferase, ER membrane | diglyceride (1-16:1, 2-16:1) + phosphatidylethanolamine (1-16:1, 2-18:1) → triglyceride (1-16:1, 2-16:1, 3-18:1) + 1-acylglycerophosphoethanolamine (16:1) | endoplasmic reticulum membrane | 2.3.1.158 | A0A3F2Y7M9_DEKBR | -
r_2898_REV: PE (1-18:0, 2-18:1) diacylglycerol (1-16:1, 2-16:1) acyltransferase, ER membrane (reversible) | triglyceride (1-16:1, 2-16:1, 3-18:1) + 1-acylglycerophosphoethanolamine (18:0) → diglyceride (1-16:1, 2-16:1) + phosphatidylethanolamine (1-18:0, 2-18:1) | endoplasmic reticulum membrane | 2.3.1.158 | A0A3F2Y7M9_DEKBR | -
r_2898: PE (1-18:0, 2-18:1) diacylglycerol (1-16:1, 2-16:1) acyltransferase, ER membrane | diglyceride (1-16:1, 2-16:1) + phosphatidylethanolamine (1-18:0, 2-18:1) → triglyceride (1-16:1, 2-16:1, 3-18:1) + 1-acylglycerophosphoethanolamine (18:0) | endoplasmic reticulum membrane | 2.3.1.158 | A0A3F2Y7M9_DEKBR | -
r_2899_REV: PE (1-18:1, 2-18:1) diacylglycerol (1-16:1, 2-16:1) acyltransferase, ER membrane (reversible) | triglyceride (1-16:1, 2-16:1, 3-18:1) + 1-acylglycerophosphoethanolamine (18:1) → diglyceride (1-16:1, 2-16:1) + phosphatidylethanolamine (1-18:1, 2-18:1) | endoplasmic reticulum membrane | 2.3.1.158 | A0A3F2Y7M9_DEKBR | -
r_2899: PE (1-18:1, 2-18:1) diacylglycerol (1-16:1, 2-16:1) acyltransferase, ER membrane | diglyceride (1-16:1, 2-16:1) + phosphatidylethanolamine (1-18:1, 2-18:1) → triglyceride (1-16:1, 2-16:1, 3-18:1) + 1-acylglycerophosphoethanolamine (18:1) | endoplasmic reticulum membrane | 2.3.1.158 | A0A3F2Y7M9_DEKBR | -
r_2960_REV: PC (1-16:0, 2-18:1) diacylglycerol (1-16:1, 2-16:1) acyltransferase, ER membrane (reversible) | triglyceride (1-16:1, 2-16:1, 3-18:1) + 1-acylglycerophosphocholine (16:0) → diglyceride (1-16:1, 2-16:1) + phosphatidylcholine (1-16:0, 2-18:1) | endoplasmic reticulum membrane | 2.3.1.158 | A0A3F2Y7M9_DEKBR | -
r_2956: PC (1-16:0, 2-16:1) diacylglycerol (1-16:1, 2-16:1) acyltransferase, ER membrane | diglyceride (1-16:1, 2-16:1) + phosphatidylcholine (1-16:0, 2-16:1) → triglyceride (1-16:1, 2-16:1, 3-16:1) + 1-acylglycerophosphocholine (16:0) | endoplasmic reticulum membrane | 2.3.1.158 | A0A3F2Y7M9_DEKBR | -
r_2957_REV: PC (1-16:1, 2-16:1) diacylglycerol (1-16:1, 2-16:1) acyltransferase, ER membrane (reversible) | triglyceride (1-16:1, 2-16:1, 3-16:1) + 1-acylglycerophosphocholine (16:1) → diglyceride (1-16:1, 2-16:1) + phosphatidylcholine (1-16:1, 2-16:1) | endoplasmic reticulum membrane | 2.3.1.158 | A0A3F2Y7M9_DEKBR | -
r_2957: PC (1-16:1, 2-16:1) diacylglycerol (1-16:1, 2-16:1) acyltransferase, ER membrane | diglyceride (1-16:1, 2-16:1) + phosphatidylcholine (1-16:1, 2-16:1) → triglyceride (1-16:1, 2-16:1, 3-16:1) + 1-acylglycerophosphocholine (16:1) | endoplasmic reticulum membrane | 2.3.1.158 | A0A3F2Y7M9_DEKBR | -
r_2959_REV: PC (1-18:1, 2-16:1) diacylglycerol (1-16:1, 2-16:1) acyltransferase, ER membrane (reversible) | triglyceride (1-16:1, 2-16:1, 3-16:1) + 1-acylglycerophosphocholine (18:1) → diglyceride (1-16:1, 2-16:1) + phosphatidylcholine (1-18:1, 2-16:1) | endoplasmic reticulum membrane | 2.3.1.158 | A0A3F2Y7M9_DEKBR | -
r_2958: PC (1-18:0, 2-16:1) diacylglycerol (1-16:1, 2-16:1) acyltransferase, ER membrane | diglyceride (1-16:1, 2-16:1) + phosphatidylcholine (1-18:0, 2-16:1) → triglyceride (1-16:1, 2-16:1, 3-16:1) + 1-acylglycerophosphocholine (18:0) | endoplasmic reticulum membrane | 2.3.1.158 | A0A3F2Y7M9_DEKBR | -
r_2962_REV: PC (1-18:0, 2-18:1) diacylglycerol (1-16:1, 2-16:1) acyltransferase, ER membrane (reversible) | triglyceride (1-16:1, 2-16:1, 3-18:1) + 1-acylglycerophosphocholine (18:0) → diglyceride (1-16:1, 2-16:1) + phosphatidylcholine (1-18:0, 2-18:1) | endoplasmic reticulum membrane | 2.3.1.158 | A0A3F2Y7M9_DEKBR | -
r_2959: PC (1-18:1, 2-16:1) diacylglycerol (1-16:1, 2-16:1) acyltransferase, ER membrane | diglyceride (1-16:1, 2-16:1) + phosphatidylcholine (1-18:1, 2-16:1) → triglyceride (1-16:1, 2-16:1, 3-16:1) + 1-acylglycerophosphocholine (18:1) | endoplasmic reticulum membrane | 2.3.1.158 | A0A3F2Y7M9_DEKBR | -
r_2963_REV: PC (1-18:1, 2-18:1) diacylglycerol (1-16:1, 2-16:1) acyltransferase, ER membrane (reversible) | triglyceride (1-16:1, 2-16:1, 3-18:1) + 1-acylglycerophosphocholine (18:1) → diglyceride (1-16:1, 2-16:1) + phosphatidylcholine (1-18:1, 2-18:1) | endoplasmic reticulum membrane | 2.3.1.158 | A0A3F2Y7M9_DEKBR | -
r_2960: PC (1-16:0, 2-18:1) diacylglycerol (1-16:1, 2-16:1) acyltransferase, ER membrane | diglyceride (1-16:1, 2-16:1) + phosphatidylcholine (1-16:0, 2-18:1) → triglyceride (1-16:1, 2-16:1, 3-18:1) + 1-acylglycerophosphocholine (16:0) | endoplasmic reticulum membrane | 2.3.1.158 | A0A3F2Y7M9_DEKBR | -
r_2961_REV: PC (1-16:1, 2-18:1) diacylglycerol (1-16:1, 2-16:1) acyltransferase, ER membrane (reversible) | triglyceride (1-16:1, 2-16:1, 3-18:1) + 1-acylglycerophosphocholine (16:1) → diglyceride (1-16:1, 2-16:1) + phosphatidylcholine (1-16:1, 2-18:1) | endoplasmic reticulum membrane | 2.3.1.158 | A0A3F2Y7M9_DEKBR | -
r_2961: PC (1-16:1, 2-18:1) diacylglycerol (1-16:1, 2-16:1) acyltransferase, ER membrane | diglyceride (1-16:1, 2-16:1) + phosphatidylcholine (1-16:1, 2-18:1) → triglyceride (1-16:1, 2-16:1, 3-18:1) + 1-acylglycerophosphocholine (16:1) | endoplasmic reticulum membrane | 2.3.1.158 | A0A3F2Y7M9_DEKBR | -
r_2965_REV: PC (1-16:1, 2-16:1) diacylglycerol (1-18:0, 2-16:1) acyltransferase, ER membrane (reversible) | triglyceride (1-18:0, 2-16:1, 3-16:1) + 1-acylglycerophosphocholine (16:1) → diglyceride (1-18:0, 2-16:1) + phosphatidylcholine (1-16:1, 2-16:1) | endoplasmic reticulum membrane | 2.3.1.158 | A0A3F2Y7M9_DEKBR | -
r_2372: diacylglycerol acyltransferase (1-18:0, 2-16:1, 3-16:0), ER membrane | palmitoyl-CoA + diglyceride (1-18:0, 2-16:1) → CoA + triglyceride (1-18:0, 2-16:1, 3-16:0) | endoplasmic reticulum membrane | 2.3.1.20, 2.3.1.22, 2.3.1.26 | A0A3F2Y5N1_DEKBR or Dekkera_bruxellensis@Seq_2754 | -
r_2380: diacylglycerol acyltransferase (1-18:0, 2-16:1, 3-16:1), ER membrane | palmitoleoyl-CoA(4-) + diglyceride (1-18:0, 2-16:1) → CoA + triglyceride (1-18:0, 2-16:1, 3-16:1) | endoplasmic reticulum membrane | 2.3.1.20, 2.3.1.22, 2.3.1.26 | A0A3F2Y5N1_DEKBR or Dekkera_bruxellensis@Seq_2754 | -
r_2900_REV: PE (1-16:0, 2-16:1) diacylglycerol (1-18:0, 2-16:1) acyltransferase, ER membrane (reversible) | triglyceride (1-18:0, 2-16:1, 3-16:1) + 1-acylglycerophosphoethanolamine (16:0) → diglyceride (1-18:0, 2-16:1) + phosphatidylethanolamine (1-16:0, 2-16:1) | endoplasmic reticulum membrane | 2.3.1.158 | A0A3F2Y7M9_DEKBR | -
r_2388: diacylglycerol acyltransferase (1-18:0, 2-16:1, 3-18:0), ER membrane | stearoyl-CoA + diglyceride (1-18:0, 2-16:1) → CoA + triglyceride (1-18:0, 2-16:1, 3-18:0) | endoplasmic reticulum membrane | 2.3.1.20, 2.3.1.22, 2.3.1.26 | A0A3F2Y5N1_DEKBR or Dekkera_bruxellensis@Seq_2754 | -
r_2396: diacylglycerol acyltransferase (1-18:0, 2-16:1, 3-18:1), ER membrane | oleoyl-CoA + diglyceride (1-18:0, 2-16:1) → CoA + triglyceride (1-18:0, 2-16:1, 3-18:1) | endoplasmic reticulum membrane | 2.3.1.20, 2.3.1.22, 2.3.1.26 | A0A3F2Y5N1_DEKBR or Dekkera_bruxellensis@Seq_2754 | -
r_2904_REV: PE (1-16:0, 2-18:1) diacylglycerol (1-18:0, 2-16:1) acyltransferase, ER membrane (reversible) | triglyceride (1-18:0, 2-16:1, 3-18:1) + 1-acylglycerophosphoethanolamine (16:0) → diglyceride (1-18:0, 2-16:1) + phosphatidylethanolamine (1-16:0, 2-18:1) | endoplasmic reticulum membrane | 2.3.1.158 | A0A3F2Y7M9_DEKBR | -
r_2900: PE (1-16:0, 2-16:1) diacylglycerol (1-18:0, 2-16:1) acyltransferase, ER membrane | diglyceride (1-18:0, 2-16:1) + phosphatidylethanolamine (1-16:0, 2-16:1) → triglyceride (1-18:0, 2-16:1, 3-16:1) + 1-acylglycerophosphoethanolamine (16:0) | endoplasmic reticulum membrane | 2.3.1.158 | A0A3F2Y7M9_DEKBR | -
r_2901_REV: PE (1-16:1, 2-16:1) diacylglycerol (1-18:0, 2-16:1) acyltransferase, ER membrane (reversible) | triglyceride (1-18:0, 2-16:1, 3-16:1) + 1-acylglycerophosphoethanolamine (16:1) → diglyceride (1-18:0, 2-16:1) + phosphatidylethanolamine (1-16:1, 2-16:1) | endoplasmic reticulum membrane | 2.3.1.158 | A0A3F2Y7M9_DEKBR | -
r_2901: PE (1-16:1, 2-16:1) diacylglycerol (1-18:0, 2-16:1) acyltransferase, ER membrane | diglyceride (1-18:0, 2-16:1) + phosphatidylethanolamine (1-16:1, 2-16:1) → triglyceride (1-18:0, 2-16:1, 3-16:1) + 1-acylglycerophosphoethanolamine (16:1) | endoplasmic reticulum membrane | 2.3.1.158 | A0A3F2Y7M9_DEKBR | -
r_2902_REV: PE (1-18:0, 2-16:1) diacylglycerol (1-18:0, 2-16:1) acyltransferase, ER membrane (reversible) | triglyceride (1-18:0, 2-16:1, 3-16:1) + 1-acylglycerophosphoethanolamine (18:0) → diglyceride (1-18:0, 2-16:1) + phosphatidylethanolamine (1-18:0, 2-16:1) | endoplasmic reticulum membrane | 2.3.1.158 | A0A3F2Y7M9_DEKBR | -
r_2902: PE (1-18:0, 2-16:1) diacylglycerol (1-18:0, 2-16:1) acyltransferase, ER membrane | diglyceride (1-18:0, 2-16:1) + phosphatidylethanolamine (1-18:0, 2-16:1) → triglyceride (1-18:0, 2-16:1, 3-16:1) + 1-acylglycerophosphoethanolamine (18:0) | endoplasmic reticulum membrane | 2.3.1.158 | A0A3F2Y7M9_DEKBR | -
r_2903_REV: PE (1-18:1, 2-16:1) diacylglycerol (1-18:0, 2-16:1) acyltransferase, ER membrane (reversible) | triglyceride (1-18:0, 2-16:1, 3-16:1) + 1-acylglycerophosphoethanolamine (18:1) → diglyceride (1-18:0, 2-16:1) + phosphatidylethanolamine (1-18:1, 2-16:1) | endoplasmic reticulum membrane | 2.3.1.158 | A0A3F2Y7M9_DEKBR | -
r_2903: PE (1-18:1, 2-16:1) diacylglycerol (1-18:0, 2-16:1) acyltransferase, ER membrane | diglyceride (1-18:0, 2-16:1) + phosphatidylethanolamine (1-18:1, 2-16:1) → triglyceride (1-18:0, 2-16:1, 3-16:1) + 1-acylglycerophosphoethanolamine (18:1) | endoplasmic reticulum membrane | 2.3.1.158 | A0A3F2Y7M9_DEKBR | -
r_2964_REV: PC (1-16:0, 2-16:1) diacylglycerol (1-18:0, 2-16:1) acyltransferase, ER membrane (reversible) | triglyceride (1-18:0, 2-16:1, 3-16:1) + 1-acylglycerophosphocholine (16:0) → diglyceride (1-18:0, 2-16:1) + phosphatidylcholine (1-16:0, 2-16:1) | endoplasmic reticulum membrane | 2.3.1.158 | A0A3F2Y7M9_DEKBR | -
r_2904: PE (1-16:0, 2-18:1) diacylglycerol (1-18:0, 2-16:1) acyltransferase, ER membrane | diglyceride (1-18:0, 2-16:1) + phosphatidylethanolamine (1-16:0, 2-18:1) → triglyceride (1-18:0, 2-16:1, 3-18:1) + 1-acylglycerophosphoethanolamine (16:0) | endoplasmic reticulum membrane | 2.3.1.158 | A0A3F2Y7M9_DEKBR | -
r_2905_REV: PE (1-16:1, 2-18:1) diacylglycerol (1-18:0, 2-16:1) acyltransferase, ER membrane (reversible) | triglyceride (1-18:0, 2-16:1, 3-18:1) + 1-acylglycerophosphoethanolamine (16:1) → diglyceride (1-18:0, 2-16:1) + phosphatidylethanolamine (1-16:1, 2-18:1) | endoplasmic reticulum membrane | 2.3.1.158 | A0A3F2Y7M9_DEKBR | -
r_2905: PE (1-16:1, 2-18:1) diacylglycerol (1-18:0, 2-16:1) acyltransferase, ER membrane | diglyceride (1-18:0, 2-16:1) + phosphatidylethanolamine (1-16:1, 2-18:1) → triglyceride (1-18:0, 2-16:1, 3-18:1) + 1-acylglycerophosphoethanolamine (16:1) | endoplasmic reticulum membrane | 2.3.1.158 | A0A3F2Y7M9_DEKBR | -
r_2906_REV: PE (1-18:0, 2-18:1) diacylglycerol (1-18:0, 2-16:1) acyltransferase, ER membrane (reversible) | triglyceride (1-18:0, 2-16:1, 3-18:1) + 1-acylglycerophosphoethanolamine (18:0) → diglyceride (1-18:0, 2-16:1) + phosphatidylethanolamine (1-18:0, 2-18:1) | endoplasmic reticulum membrane | 2.3.1.158 | A0A3F2Y7M9_DEKBR | -
r_2906: PE (1-18:0, 2-18:1) diacylglycerol (1-18:0, 2-16:1) acyltransferase, ER membrane | diglyceride (1-18:0, 2-16:1) + phosphatidylethanolamine (1-18:0, 2-18:1) → triglyceride (1-18:0, 2-16:1, 3-18:1) + 1-acylglycerophosphoethanolamine (18:0) | endoplasmic reticulum membrane | 2.3.1.158 | A0A3F2Y7M9_DEKBR | -
r_2907_REV: PE (1-18:1, 2-18:1) diacylglycerol (1-18:0, 2-16:1) acyltransferase, ER membrane (reversible) | triglyceride (1-18:0, 2-16:1, 3-18:1) + 1-acylglycerophosphoethanolamine (18:1) → diglyceride (1-18:0, 2-16:1) + phosphatidylethanolamine (1-18:1, 2-18:1) | endoplasmic reticulum membrane | 2.3.1.158 | A0A3F2Y7M9_DEKBR | -
r_2907: PE (1-18:1, 2-18:1) diacylglycerol (1-18:0, 2-16:1) acyltransferase, ER membrane | diglyceride (1-18:0, 2-16:1) + phosphatidylethanolamine (1-18:1, 2-18:1) → triglyceride (1-18:0, 2-16:1, 3-18:1) + 1-acylglycerophosphoethanolamine (18:1) | endoplasmic reticulum membrane | 2.3.1.158 | A0A3F2Y7M9_DEKBR | -